palmitoleate biosynthesis II (plants and bacteria)

Organism: Zea mays B73
Source: MaizeGDB_E2P2_B73 E2P2 pathway table (computationally predicted pathway/genome database)

Identifier: PWY-5366
Synonyms: palmitoleic acid biosynthesis
Pathway class: Palmitoleate Biosynthesis
Linked pathways: a palmitoyl-[acp] -> palmitate biosynthesis II (bacteria and plants)
Evidence in the reference record: experimental
References: PMID 1455229

Summary (from the reference record of this pathway):
Oleic acid (18:1Δ9) is the most commonly found mono-unsaturated fatty acids in plant oils. However a number of novel mono-unsaturated fatty acid species are naturally accumulated in some plants. Palmitoleic acid (16:1Δ9) composes from 10% to 65% of the seed oil of several species. Palmitoleic acid is derived from 16:0-ACP by an acyl-ACP delta9 desaturase found in milkweed.

Steps:
1. a palmitoyl-[acp] + 2 reduced ferredoxin [iron-sulfur] cluster + dioxygen + 2 H+ => a palmitoleoyl-[acp] + 2 oxidized ferredoxin [iron-sulfur] cluster + 2 H2O (EC 1.14.19.2; RXN-8389)
   enzyme: stearoyl-[acyl-carrier-protein] 9-desaturase, encoded by Zm00001eb025490, Zm00001eb026580, Zm00001eb085820, Zm00001eb143300, Zm00001eb225510, Zm00001eb317790, Zm00001eb364580, Zm00001eb366200, Zm00001eb405090, Zm00001eb413570, Zm00001eb420640
2. a palmitoleoyl-[acp] + H2O => palmitoleate + a soluble [acyl-carrier protein] + H+ (EC 3.1.2.14; RXN-9550; location: periplasm (sensu Gram-negative Bacteria), cytosol)
   enzyme: oleoyl-[acyl-carrier-protein] hydrolase, encoded by Zm00001eb023370, Zm00001eb023380, Zm00001eb094620, Zm00001eb102360, Zm00001eb270390, Zm00001eb277000, Zm00001eb301690, Zm00001eb317680, Zm00001eb358530, Zm00001eb377350, Zm00001eb385960, Zm00001eb433280

Genes (23): Zm00001eb025490, Zm00001eb026580, Zm00001eb085820, Zm00001eb143300, Zm00001eb225510, Zm00001eb317790, Zm00001eb364580, Zm00001eb366200, Zm00001eb405090, Zm00001eb413570, Zm00001eb420640, Zm00001eb023370, Zm00001eb023380, Zm00001eb094620, Zm00001eb102360, Zm00001eb270390, Zm00001eb277000, Zm00001eb301690, Zm00001eb317680, Zm00001eb358530, Zm00001eb377350, Zm00001eb385960, Zm00001eb433280
